MapMan bin: Coenzyme metabolism > iron-sulfur cluster assembly machinery > plastidial SUF system > transfer phase > scaffold protein (SUF-A)
Species: Chenopodium quinoa
Database: MapMan bin assignment (PLAZA 5.0)
Identifier: 7.11.1.2.1
Parent bin: Coenzyme metabolism > iron-sulfur cluster assembly machinery > plastidial SUF system > transfer phase

Genes assigned to this bin (2):
- LOC110723913 (iron-sulfur assembly protein IscA, chloroplastic-like)
- LOC110692659 (iron-sulfur assembly protein IscA, chloroplastic-like)
